Organism: Patulibacter medicamentivorans. Proteins placed by automatic annotation (unreviewed entries).

Sub-pathway: glycine from L-serine
Step 1 of 1: glycine hydroxymethyltransferase (EC 2.1.2.1). Genes: glyA (PAI11_16960, H0E4G5)
  (6R)-5,10-methylene-5,6,7,8-tetrahydrofolate + glycine + H2O = (6S)-5,6,7,8-tetrahydrofolate + L-serine [RHEA:15481]

Pathway: glycine biosynthesis (amino-acid biosynthesis) in Patulibacter medicamentivorans.
